L-phenylalanine biosynthesis in Bacterioplanes sanyensis

Class: Amino-acid biosynthesis. Proteins placed by automatic annotation (unreviewed entries).

Sub-pathway: phenylpyruvate from prephenate
Step 1 of 1: prephenate dehydratase (EC 4.2.1.51). Genes: CHH28_12740 (A0A222FKD0)
  prephenate + H(+) = 3-phenylpyruvate + CO2 + H2O [RHEA:21648]
Step 1 of 1: prephenate dehydratase (EC 4.2.1.51); chorismate mutase (EC 5.4.99.5). Genes: pheA (CHH28_17665, A0A222FNV4)
  prephenate + H(+) = 3-phenylpyruvate + CO2 + H2O [RHEA:21648]
  chorismate = prephenate [RHEA:13897]
